One subsystem of EMBL GEMs Hylemonella gracilis ATCC 19624, a genome-scale metabolic model of Hylemonella gracilis ATCC 19624: 6 reactions and 5 genes.
The model file names no subsystems; reactions are grouped by the subsystem or pathway that their identifiers have in BiGG, VMH, KEGG or MetaCyc, so a group may be only a fragment of its pathway.

- 3-(4-Hydroxyphenyl)pyruvate + O2 -> CO2 + Homogentisate in the cytosol. 4 Hydroxyphenylpyruvateoxygen oxidoreductase (EC 1.13.11.27), encoded by WP_006297012.1.
- O2 + Homogentisate -> H+ + 4 Maleylacetoacetate in the cytosol. Homogentisateoxygen 1 2 oxidoreductase  decyclizing (EC 1.13.11.5), no gene assigned.
- 4 Maleylacetoacetate -> 4 Fumarylacetoacetate in the cytosol. Maleylacetoacetate isomerase (EC 5.2.1.2), encoded by WP_006299030.1.
- H2O + 4 Fumarylacetoacetate -> Acetoacetate + Fumarate + H+ in the cytosol. Fumarylacetoacetase (EC 3.7.1.2), encoded by WP_006296387.1.
- H2O + NAD+ + 2-Hydroxy-5-carboxymethylmuconate-Semialdehyde -> 2 H+ + NADH + 5-Carboxymethyl-2-hydroxymuconate in the cytosol. 4 carboxy 2 hydroxymuconate 6 semialdehyde dehydrogenase (EC 1.2.1.60), no gene assigned.
- 2-Hydroxyhepta-2-4-dienedioate <-> 2-Oxohept-3-ene-1,7-dioate in the cytosol. 2-hydroxyhepta-2,4-diene-1,7-dioate isomerase, encoded by WP_006296364.1 or WP_006297419.1.

Subsystem: Tyrosine metabolism